Organism: Cardamine hirsuta
Source: MapMan bin assignment (PLAZA 5.0)

Genes assigned to this bin (2):
- CARHR158810
- CARHR076310

MapMan bin: RNA processing > organelle machinery > RNA modification > C-to-U RNA editing > PPR-type RNA editing factor activities > RNA editing factor (MEF13)
Identifier: 16.11.3.3.4.11
Parent bin: RNA processing > organelle machinery > RNA modification > C-to-U RNA editing > PPR-type RNA editing factor activities
